Pentose phosphate pathway in Microvirgula aerodenitrificans BE2.4

Genome GCF_003051865.1 (Betaproteobacteria); 6 of 8 orthologous groups present.

- Zwf, Glucose-6-phosphate dehydrogenase (COG0364; EC 1.1.1.49): DAI18_RS13955 (WP_028498837.1, 461 aa)
- Pgl, 6-phosphogluconolactonase (COG0363; EC 3.1.1.31): DAI18_RS13970 (WP_146745039.1, 233 aa)
- Rpe, Ribulose-5-phosphate 3-epimerase (COG0036; EC 5.1.3.1): DAI18_RS13120 (WP_028499604.1, 226 aa)
- RpiA, Ribose 5-phosphate isomerase A (COG0120; EC 5.3.1.6): DAI18_RS10680 (WP_028497696.1, 220 aa)
- TktA, Transketolase (COG0021; EC 2.2.1.1): DAI18_RS06345 (WP_107888958.1, 661 aa)
- TalB, Transaldolase (COG0176; EC 2.2.1.2): DAI18_RS07715 (WP_107889075.1, 353 aa)
Not found in this genome: Gnd (COG0362), RpiB (COG0698)
